A KEGG organism pathway
Organism: Mycolicibacterium thermoresistibile (Prokaryotes > Bacteria > Actinomycetota > Mycolicibacterium)
Genes are placed on KEGG's reference pathway by orthology. The organism may not use every step.

## Reaction sequence 1
Step 1: Very-long-chain acyl-CoA => Very-long-chain alpha-carboxyacyl-CoA. ATP + Very-long-chain acyl-CoA + HCO3- <=> ADP + Orthophosphate + Very-long-chain alpha-carboxyacyl-CoA (R13256, EC 6.4.1.-). Catalysed by acetyl-CoA/propionyl-CoA/long-chain acyl-CoA carboxylase, biotin carboxylase, biotin carboxyl carrier protein: accC_2 (4412656_01168); long-chain acyl-CoA carboxylase carboxyl transferase subunit: accD5_2 (4412656_04399); propionyl-CoA/long-chain acyl-CoA carboxylase carboxyl transferase subunit: accD5_1 (4412656_01173); acyl-CoA carboxylase epsilon subunit: 4412656_01172.
Step 2: New starting compound: Meromycolic acid => Meromycoloyl-[acp Pks13]. ATP + Meromycolic acid + Acyl-carrier protein <=> AMP + Diphosphate + Meromycoloyl-[acp Pks13] (R13274, EC 6.2.1.-). Catalysed by fatty acyl-AMP ligase FadD32: 4412656_04401.
Step 3: Meromycoloyl-[acp Pks13] + Very-long-chain alpha-carboxyacyl-CoA + alpha,alpha-Trehalose => Trehalose mycolic-beta-ketoester. Meromycoloyl-[acp] + Very-long-chain alpha-carboxyacyl-CoA + alpha,alpha-Trehalose <=> Trehalose mycolic-beta-ketoester + CoA + CO2 + Acyl-carrier protein (R13275). Catalysed by polyketide synthase 13: ppsA_7 (4412656_04400).
Step 4: Trehalose mycolic-beta-ketoester => Trehalose monomycolate. Trehalose monomycolate + NADP+ <=> Trehalose mycolic-beta-ketoester + NADPH + H+ (R13276). Catalysed by mycolic acid reductase: ydfG (4412656_02967).
Step 5: Trehalose monomycolate => Trehalose dimycolate. 2 Trehalose monomycolate <=> alpha,alpha-Trehalose + Trehalose dimycolate (R13277, EC 2.3.1.122). Catalysed by diacylglycerol O-acyltransferase / trehalose O-mycolyltransferase / mycolyltransferase Ag85: fbpB (4412656_01363), fbpC_2 (4412656_02288), fbpC_3 (4412656_02315), fbpC_4 (4412656_03604), fbpC_5 (4412656_04405), fbpA_2 (4412656_04406).
Step 6: From the product of step 4: Trehalose monomycolate => mAGP. Trehalose monomycolate + AGP <=> alpha,alpha-Trehalose + mAGP (R13278, EC 2.3.1.-). Catalysed by diacylglycerol O-acyltransferase / trehalose O-mycolyltransferase / mycolyltransferase Ag85: fbpB, fbpC_2, fbpC_3, fbpC_4, fbpC_5, fbpA_2.
Step 7: From the product of step 4: Trehalose monomycolate + D-Glucose => Glucose monomycolate. Trehalose monomycolate + D-Glucose <=> alpha,alpha-Trehalose + Glucose monomycolate (R13280, EC 2.3.1.-). Catalysed by diacylglycerol O-acyltransferase / trehalose O-mycolyltransferase / mycolyltransferase Ag85: fbpB, fbpC_2, fbpC_3, fbpC_4, fbpC_5, fbpA_2.

## Reaction sequence 2 (genes listed for only part of it)
Step 1: Acetyl-CoA => Malonyl-CoA. ATP + Acetyl-CoA + HCO3- <=> ADP + Orthophosphate + Malonyl-CoA (R00742, EC 6.4.1.2). Catalysed by acetyl-CoA/propionyl-CoA/long-chain acyl-CoA carboxylase, biotin carboxylase, biotin carboxyl carrier protein: accC_2; acetyl-CoA/propionyl-CoA carboxylase carboxyl transferase subunit: accD6 (4412656_01784).
Step 2: Malonyl-CoA + Acyl-carrier protein => Malonyl-[acyl-carrier protein]. Malonyl-CoA + Acyl-carrier protein <=> CoA + Malonyl-[acyl-carrier protein] (R01626, EC 2.3.1.39, 2.3.1.-). Catalysed by [acyl-carrier-protein] S-malonyltransferase: fabD (4412656_01788); fatty acid synthase, bacteria type: kasA_2 (4412656_02980).
Step 3: Long-chain acyl-CoA + Malonyl-[acyl-carrier protein] => Long-chain 3-oxoacyl-[acyl-carrier protein]. Reaction R13257. No gene is listed for this step.
Step 4: From the product of step 2: Long-chain acyl-[acyl-carrier protein] + Malonyl-[acyl-carrier protein] => Long-chain 3-oxoacyl-[acyl-carrier protein]. Long-chain acyl-[acyl-carrier protein] + Malonyl-[acyl-carrier protein] <=> Long-chain 3-oxoacyl-[acyl-carrier protein] + CO2 + Acyl-carrier protein (R13258, EC 2.3.1.293). Catalysed by meromycolic acid 3-oxoacyl-[acyl-carrier protein] synthase I: kasA_1 (4412656_01786).
Step 5: Long-chain 3-oxoacyl-[acyl-carrier protein] => Long-chain (3R)-3-hydroxyacyl-[acyl-carrier protein]. Long-chain (3R)-3-hydroxyacyl-[acyl-carrier protein] + NADP+ <=> Long-chain 3-oxoacyl-[acyl-carrier protein] + NADPH + H+ (R13259, EC 1.1.1.-). Catalysed by meromycolic acid 3-oxoacyl-[acyl-carrier protein] reductase: fabG1 (4412656_01967).
Step 6: Long-chain (3R)-3-hydroxyacyl-[acyl-carrier protein] => Long-chain trans-2-enoyl-[acyl-carrier protein]. Long-chain (3R)-3-hydroxyacyl-[acyl-carrier protein] <=> Long-chain trans-2-enoyl-[acyl-carrier protein] + H2O (R13260, EC 4.2.1.-). Catalysed by meromycolic acid (3R)-3-hydroxyacyl-[acyl-carrier protein] dehydratase HadA: 4412656_00849; meromycolic acid (3R)-3-hydroxyacyl-[acyl-carrier protein] dehydratase HadB: 4412656_00850; meromycolic acid (3R)-3-hydroxyacyl-[acyl-carrier protein] dehydratase HadAB: 4412656_04651.
Step 7: Long-chain trans-2-enoyl-[acyl-carrier protein] => Long-chain acyl-[acyl-carrier protein]. Long-chain acyl-[acyl-carrier protein] + NAD+ <=> Long-chain trans-2-enoyl-[acyl-carrier protein] + NADH + H+ (R13261, EC 1.3.1.118). Catalysed by meromycolic acid enoyl-[acyl-carrier protein] reductase: inhA (4412656_01968).
Step 8: From the product of step 2: Very-long-chain acyl-[acyl-carrier protein] + Malonyl-[acyl-carrier protein] => Very-long-chain 3-oxoacyl-[acyl-carrier protein]. Very-long-chain acyl-[acyl-carrier protein] + Malonyl-[acyl-carrier protein] <=> Very-long-chain 3-oxoacyl-[acyl-carrier protein] + CO2 + Acyl-carrier protein (R13262, EC 2.3.1.293). Catalysed by meromycolic acid 3-oxoacyl-[acyl-carrier protein] synthase I: kasA_1.
Step 9: Very-long-chain 3-oxoacyl-[acyl-carrier protein] => Very-long-chain (3R)-3-hydroxyacyl-[acyl-carrier protein]. Very-long-chain (3R)-3-hydroxyacyl-[acyl-carrier protein] + NADP+ <=> Very-long-chain 3-oxoacyl-[acyl-carrier protein] + NADPH + H+ (R13263, EC 1.1.1.-). Catalysed by meromycolic acid 3-oxoacyl-[acyl-carrier protein] reductase: fabG1.
Step 10: Very-long-chain (3R)-3-hydroxyacyl-[acyl-carrier protein] => Very-long-chain trans-2-enoyl-[acyl-carrier protein]. Very-long-chain (3R)-3-hydroxyacyl-[acyl-carrier protein] <=> Very-long-chain trans-2-enoyl-[acyl-carrier protein] + H2O (R13264, EC 4.2.1.-). Catalysed by meromycolic acid (3R)-3-hydroxyacyl-[acyl-carrier protein] dehydratase HadA: 4412656_00849; meromycolic acid (3R)-3-hydroxyacyl-[acyl-carrier protein] dehydratase HadB: 4412656_00850; meromycolic acid (3R)-3-hydroxyacyl-[acyl-carrier protein] dehydratase HadAB: 4412656_04651.
Step 11: Very-long-chain trans-2-enoyl-[acyl-carrier protein] => Very-long-chain acyl-[acyl-carrier protein]. Very-long-chain acyl-[acyl-carrier protein] + NAD+ <=> Very-long-chain trans-2-enoyl-[acyl-carrier protein] + NADH + H+ (R13265, EC 1.3.1.118). Catalysed by meromycolic acid enoyl-[acyl-carrier protein] reductase: inhA.
Step 12: From the product of step 2: Ultra-long-chain mono-unsaturated acyl-[acyl-carrier protein] + Malonyl-[acyl-carrier protein] => Ultra-long-chain mono-unsaturated 3-oxo-fatty acyl-[acyl-carrier protein]. Ultra-long-chain mono-unsaturated acyl-[acyl-carrier protein] + Malonyl-[acyl-carrier protein] <=> Ultra-long-chain mono-unsaturated 3-oxo-fatty acyl-[acyl-carrier protein] + CO2 + Acyl-carrier protein (R13266, EC 2.3.1.293). Catalysed by meromycolic acid 3-oxoacyl-[acyl-carrier protein] synthase I: kasA_1.
Step 13: Ultra-long-chain mono-unsaturated 3-oxo-fatty acyl-[acyl-carrier protein] => Ultra-long-chain mono-unsaturated (3R)-3-hydroxyacyl-[acyl-carrier protein]. Ultra-long-chain mono-unsaturated (3R)-3-hydroxyacyl-[acyl-carrier protein] + NADP+ <=> Ultra-long-chain mono-unsaturated 3-oxo-fatty acyl-[acyl-carrier protein] + NADPH + H+ (R13267, EC 1.1.1.-). Catalysed by meromycolic acid 3-oxoacyl-[acyl-carrier protein] reductase: fabG1.
Step 14: Ultra-long-chain mono-unsaturated (3R)-3-hydroxyacyl-[acyl-carrier protein] => Ultra-long-chain mono-unsaturated trans-2-enoyl-[acyl-carrier protein]. Ultra-long-chain mono-unsaturated (3R)-3-hydroxyacyl-[acyl-carrier protein] <=> Ultra-long-chain mono-unsaturated trans-2-enoyl-[acyl-carrier protein] + H2O (R13268, EC 4.2.1.-). Catalysed by meromycolic acid (3R)-3-hydroxyacyl-[acyl-carrier protein] dehydratase HadA: 4412656_00849; meromycolic acid (3R)-3-hydroxyacyl-[acyl-carrier protein] dehydratase HadB: 4412656_00850; meromycolic acid (3R)-3-hydroxyacyl-[acyl-carrier protein] dehydratase HadAB: 4412656_04651.
Step 15: Ultra-long-chain mono-unsaturated trans-2-enoyl-[acyl-carrier protein] => Ultra-long-chain mono-unsaturated acyl-[acyl-carrier protein]. Ultra-long-chain mono-unsaturated acyl-[acyl-carrier protein] + NAD+ <=> Ultra-long-chain mono-unsaturated trans-2-enoyl-[acyl-carrier protein] + NADH + H+ (R13269, EC 1.3.1.118). Catalysed by meromycolic acid enoyl-[acyl-carrier protein] reductase: inhA.
Step 16: From the product of step 2: Ultra-long-chain di-unsaturated acyl-[acyl-carrier protein] + Malonyl-[acyl-carrier protein] => Ultra-long-chain di-unsaturated 3-oxo-fatty acyl-[acyl-carrier protein]. Ultra-long-chain di-unsaturated acyl-[acyl-carrier protein] + Malonyl-[acyl-carrier protein] <=> Ultra-long-chain di-unsaturated 3-oxo-fatty acyl-[acyl-carrier protein] + CO2 + Acyl-carrier protein (R13270, EC 2.3.1.294). Catalysed by meromycolic acid 3-oxoacyl-[acyl-carrier protein] synthase II: kasB (4412656_01785).
Step 17: Ultra-long-chain di-unsaturated 3-oxo-fatty acyl-[acyl-carrier protein] => Ultra-long-chain di-unsaturated (3R)-3-hydroxyacyl-[acyl-carrier protein]. Ultra-long-chain di-unsaturated (3R)-3-hydroxyacyl-[acyl-carrier protein] + NADP+ <=> Ultra-long-chain di-unsaturated 3-oxo-fatty acyl-[acyl-carrier protein] + NADPH + H+ (R13271, EC 1.1.1.-). Catalysed by meromycolic acid 3-oxoacyl-[acyl-carrier protein] reductase: fabG1.
Step 18: Ultra-long-chain di-unsaturated (3R)-3-hydroxyacyl-[acyl-carrier protein] => Ultra-long-chain di-unsaturated trans-2-enoyl-[acyl-carrier protein]. Ultra-long-chain di-unsaturated (3R)-3-hydroxyacyl-[acyl-carrier protein] <=> Ultra-long-chain di-unsaturated trans-2-enoyl-[acyl-carrier protein] + H2O (R13272, EC 4.2.1.-). Catalysed by meromycolic acid (3R)-3-hydroxyacyl-[acyl-carrier protein] dehydratase HadB: 4412656_00850; meromycolic acid (3R)-3-hydroxyacyl-[acyl-carrier protein] dehydratase HadC: 4412656_00851; meromycolic acid (3R)-3-hydroxyacyl-[acyl-carrier protein] dehydratase HadD: 4412656_00598.
Step 19: Ultra-long-chain di-unsaturated trans-2-enoyl-[acyl-carrier protein] => Ultra-long-chain di-unsaturated acyl-[acyl-carrier protein]. Ultra-long-chain di-unsaturated acyl-[acyl-carrier protein] + NAD+ <=> Ultra-long-chain di-unsaturated trans-2-enoyl-[acyl-carrier protein] + NADH + H+ (R13273, EC 1.3.1.118). Catalysed by meromycolic acid enoyl-[acyl-carrier protein] reductase: inhA.

## Further reactions
Trehalose dimycolate => Mycolic acid. Trehalose dimycolate + H2O <=> Mycolic acid + Trehalose monomycolate (R13279). Catalysed by trehalose dimycolate hydrolase: cut4 (4412656_01005).
Apo-[acyl-carrier protein] => Acyl-carrier protein. CoA + Apo-[acyl-carrier protein] <=> Adenosine 3',5'-bisphosphate + Acyl-carrier protein (R01625, EC 2.7.8.7). Catalysed by holo-[acyl-carrier protein] synthase: acpS (4412656_02979); enterobactin synthetase component D / holo-[acyl-carrier protein] synthase: 4412656_01706.

## Other genes on the map
mbtL (4412656_01390): acyl carrier protein mbtL [K02078]
acpP (4412656_01787): acyl carrier protein [K02078]
mmaA1_1 (4412656_00567): cyclopropane-fatty-acyl-phospholipid synthase [K26590; EC 2.1.1.-]
mmaA4 (4412656_00858): cyclopropane-fatty-acyl-phospholipid synthase [K26592]
mma3 (4412656_00859): methoxy mycolic acid synthase 3 [K26593]
cmaA1_1 (4412656_00860): methyltransferase, cyclopropane fatty acid synthase [K26595]

## Compounds on the reference map, across all species
Acetyl-CoA; D-Glucose; Malonyl-CoA; Acyl-carrier protein; alpha,alpha-Trehalose; Malonyl-[acyl-carrier protein]; Long-chain acyl-CoA; Apo-[acyl-carrier protein]; Long-chain acyl-[acyl-carrier protein]; Very-long-chain acyl-CoA; Glucose monomycolate; Very-long-chain alpha-carboxyacyl-CoA; Long-chain 3-oxoacyl-[acyl-carrier protein]; Long-chain (3R)-3-hydroxyacyl-[acyl-carrier protein]; Long-chain trans-2-enoyl-[acyl-carrier protein]; Very-long-chain acyl-[acyl-carrier protein]; Very-long-chain 3-oxoacyl-[acyl-carrier protein]; Very-long-chain (3R)-3-hydroxyacyl-[acyl-carrier protein]; Very-long-chain trans-2-enoyl-[acyl-carrier protein]; Ultra-long-chain mono-unsaturated acyl-[acyl-carrier protein]; Ultra-long-chain mono-unsaturated 3-oxo-fatty acyl-[acyl-carrier protein]; Ultra-long-chain mono-unsaturated (3R)-3-hydroxyacyl-[acyl-carrier protein]; Ultra-long-chain mono-unsaturated trans-2-enoyl-[acyl-carrier protein]; Ultra-long-chain di-unsaturated acyl-[acyl-carrier protein]; Ultra-long-chain di-unsaturated 3-oxo-fatty acyl-[acyl-carrier protein]; Ultra-long-chain di-unsaturated (3R)-3-hydroxyacyl-[acyl-carrier protein]; Ultra-long-chain di-unsaturated trans-2-enoyl-[acyl-carrier protein]; Meromycolic acid; Meromycoloyl-[acp Pks13]; Trehalose mycolic-beta-ketoester; Trehalose monomycolate; Trehalose dimycolate; Mycolic acid; mAGP

The pathway described above: Mycolic acid biosynthesis - Mycolicibacterium thermoresistibile
KEGG pathway mthn00074
Class: Metabolism > Lipid metabolism

Mycolic acids are alpha-alkyl, beta-hydroxy long-chain fatty acids, which are essential components of the cell walls of mycobacteria and related bacteria such as Nocardia and Rhodococcus. The structures of mycolic acids are composed of a meromycolic chain and an alpha-branch. Functional groups and carbon chain lengths vary depending on the genus, species and strain levels of bacteria. Corynebacteria also synthesize mycolic acids, called corynomycolic acids, which are shorter and less modified than mycobacterial mycolic acids. In mycobacteria, the biosynthetic pathway starts with de novo synthesis and elongation of fatty acids by FAS I and FAS II, respectively. FAS II products undergo further elongation, desaturation and modification to produce meromycolic acids, while carboxylation of very-long-chain acyl-CoA further elongated by FAS I yields carboxyacyl-CoA (alpha-branch). Mycolic beta-ketoester formed by condensation of the activated meromycolic chain and the carboxylated acyl chain, upon reduction, leads to the mature mycolate, TMM (trehalose monomycolate). Mycolyltransferase (Ag85) then catalyzes the transfer of a mycolate from TMM to the cell wall arabinogalactan and to other TMMs to form mAGP and TDM (trehalose dimycolate), respectively.

## Modules complete in this genome
Mycolic acid biosynthesis, meromycolic acid + alpha-carboxyacyl-CoA + trehalose => TMM => TDM/mAGP/GMM (M00887)

## Related pathways
Fatty acid biosynthesis; Starch and sucrose metabolism; Arabinogalactan biosynthesis - Mycobacterium
